Pathway: Caffeine metabolism - Dermochelys coriacea (leatherback sea turtle)
KEGG pathway dcc00232
Organism: Dermochelys coriacea (leatherback sea turtle) (Eukaryotes > Animals > Reptiles > Testudines)
Derived from the reference map by orthology, which does not show that the pathway is active here.
Class: Metabolism > Biosynthesis of other secondary metabolites

Reactions
  1-Methylxanthine => 1-Methyluric acid. 1-Methylxanthine + H2O + Oxygen <=> 1-Methyluric acid + Hydrogen peroxide (R07942, EC 1.17.3.2). Catalysed by xanthine dehydrogenase/oxidase: XDH (119853095).
  1,3,7-Trimethyluric acid => 3,6,8-Trimethylallantoin. 1,3,7-Trimethyluric acid + Oxygen + 2 H2O <=> 3,6,8-Trimethylallantoin + CO2 + Hydrogen peroxide (R07981, EC 1.7.3.3). Catalysed by urate oxidase: 119860117, 119860449.
  1,7-Dimethylxanthine <=> 5-Acetylamino-6-formylamino-3-methyluracil (R07940, EC 2.3.1.5). Catalysed by arylamine N-acetyltransferase: 119841141.
  1,7-Dimethylxanthine => 1,7-Dimethyluric acid. 1,7-Dimethylxanthine + Oxygen + H2O <=> 1,7-Dimethyluric acid + Hydrogen peroxide (R07977, EC 1.17.3.2). Catalysed by xanthine dehydrogenase/oxidase: XDH.
  Theobromine => 3,7-Dimethyluric acid. Theobromine + H2O + Oxygen <=> 3,7-Dimethyluric acid + Hydrogen peroxide (R07978, EC 1.17.3.2). Catalysed by xanthine dehydrogenase/oxidase: XDH.
  7-Methylxanthine => 7-Methyluric acid. 7-Methylxanthine + Oxygen + H2O <=> 7-Methyluric acid + Hydrogen peroxide (R07979, EC 1.17.3.2). Catalysed by xanthine dehydrogenase/oxidase: XDH.
